DNA replication in Vitrella brassicaformis

Class: Genetic information processing. Proteins placed by automatic annotation (unreviewed entries).

Member: ribonucleoside-diphosphate reductase (EC 1.17.4.1). Genes: Vbra_2992 (A0A0G4EPH9), Vbra_8185 (A0A0G4EU03)
  a 2'-deoxyribonucleoside 5'-diphosphate + [thioredoxin]-disulfide + H2O = a ribonucleoside 5'-diphosphate + [thioredoxin]-dithiol [RHEA:23252]
